# Steroid biosynthesis - Gordonia otitidis
KEGG pathway goi00100
Organism: Gordonia otitidis (Prokaryotes > Bacteria > Actinomycetota > Gordonia)
Genes are placed on KEGG's reference pathway by orthology. The organism may not use every step.
Class: Metabolism > Lipid metabolism

Reactions:
Obtusifoliol => 4alpha-Methyl-5alpha-ergosta-8,14,24(28)-trien-3beta-ol. Obtusifoliol + 3 [Reduced NADPH---hemoprotein reductase] + 3 Oxygen <=> 4alpha-Methyl-5alpha-ergosta-8,14,24(28)-trien-3beta-ol + Formate + 3 [Oxidized NADPH---hemoprotein reductase] + 4 H2O (R05731, EC 1.14.14.154). Catalysed by sterol 14alpha-demethylase: LK459_15350.
Lanosterol => 4,4-Dimethyl-5alpha-cholesta-8,14,24-trien-3beta-ol. Lanosterol + 3 [Reduced NADPH---hemoprotein reductase] + 3 Oxygen <=> 4,4-Dimethyl-5alpha-cholesta-8,14,24-trien-3beta-ol + Formate + 3 [Oxidized NADPH---hemoprotein reductase] + 4 H2O (R05640, EC 1.14.14.154). Catalysed by sterol 14alpha-demethylase: LK459_15350.
Lanosterol => 4,4-Dimethyl-5alpha-cholesta-8,14,24-trien-3beta-ol. Lanosterol + 6 Reduced ferredoxin + 6 H+ + 3 Oxygen <=> 4,4-Dimethyl-5alpha-cholesta-8,14,24-trien-3beta-ol + Formate + 6 Oxidized ferredoxin + 4 H2O (R12323, EC 1.14.15.36). Catalysed by sterol 14alpha-demethylase: LK459_15350.

Compounds on the reference map, across all species:
Cholesterol; trans,trans-Farnesyl diphosphate; Squalene; (S)-2,3-Epoxysqualene; 7-Dehydrocholesterol; Lathosterol; Calcidiol; Calcitriol; Ergosterol; Lanosterol; beta-Sitosterol; Campesterol; Desmosterol; Cycloartenol; Obtusifoliol; Cycloeucalenol; Cholesterol ester; Presqualene diphosphate; 5alpha-Cholest-8-en-3beta-ol; Fecosterol; 4alpha-Methylzymosterol; 7-Dehydrodesmosterol; 14-Demethyllanosterol; 24,25-Dihydrolanosterol; Zymosterol; 5alpha-Cholesta-7,24-dien-3beta-ol; Ergosta-5,7,22,24(28)-tetraen-3beta-ol; Vitamin D2; Stigmasterol; Vitamin D3; Secalciferol; Brassicasterol; Isofucosterol; 24-Methylidenecycloartanol; 4,4-Dimethyl-5alpha-cholesta-8,14,24-trien-3beta-ol; 4alpha-Methyl-5alpha-ergosta-8,14,24(28)-trien-3beta-ol; 24-Methylenelophenol; 24-Ethylidenelophenol; 4alpha-Methylfecosterol; Episterol; 5-Dehydroepisterol; 24-Methylenecholesterol; Delta7-Avenasterol; 5-Dehydroavenasterol; 4alpha-Methylzymosterol-4-carboxylate; 3-Keto-4-methylzymosterol; 4,4-Dimethyl-5alpha-cholesta-8-en-3beta-ol; Calcitetrol; 24-epi-Campesterol; 4alpha-Carboxy-5alpha-cholesta-8,24-dien-3beta-ol; 3beta-Hydroxy-4beta,14alpha-dimethyl-9beta,19-cyclo-5alpha-ergost-24(24(1))-en-4alpha-carboxylate; 3beta-Hydroxyergosta-7,24(24(1))-dien-4alpha-carboxylate; 4alpha-Carboxy-stigmasta-7,24(24(1))-dien-3beta-ol; Cycloeucalenone; Episterone; Avenastenone; Zymosterone

Related pathways:
Terpenoid backbone biosynthesis; Steroid degradation
